L-methionine biosynthesis via salvage pathway in Cordyceps javanica

Class: Amino-acid biosynthesis. Proteins placed by automatic annotation (unreviewed entries).

Sub-pathway: S-methyl-5-thio-alpha-D-ribose 1-phosphate from S-methyl-5'-thioadenosine (phosphorylase route)
Step 1 of 1: S-methyl-5'-thioadenosine phosphorylase (EC 2.4.2.28). Genes: IF1G_03404 (A0A545V7H2)
  S-methyl-5'-thioadenosine + phosphate = 5-(methylsulfanyl)-alpha-D-ribose 1-phosphate + adenine [RHEA:11852]

Sub-pathway: L-methionine from S-methyl-5-thio-alpha-D-ribose 1-phosphate
Step 1 of 6: S-methyl-5-thioribose-1-phosphate isomerase (EC 5.3.1.23). Genes: MRI1 (IF1G_00858, A0A545VGT1)
  5-(methylsulfanyl)-alpha-D-ribose 1-phosphate = 5-(methylsulfanyl)-D-ribulose 1-phosphate [RHEA:19989]
Step 2 of 6: methylthioribulose 1-phosphate dehydratase (EC 4.2.1.109). Genes: MDE1 (IF1G_04401, A0A545W331)
  5-(methylsulfanyl)-D-ribulose 1-phosphate = 5-methylsulfanyl-2,3-dioxopentyl phosphate + H2O [RHEA:15549]
Step 5 of 6: acireductone dioxygenase (Ni(2+)-requiring) (EC 1.13.11.53); acireductone dioxygenase (Fe(2+)-requiring) (EC 1.13.11.54). Genes: ADI1 (IF1G_08876, A0A545US97)
  1,2-dihydroxy-5-(methylsulfanyl)pent-1-en-3-one + O2 = 3-(methylsulfanyl)propanoate + CO + formate + 2 H(+) [RHEA:14161]
  1,2-dihydroxy-5-(methylsulfanyl)pent-1-en-3-one + O2 = 4-methylsulfanyl-2-oxobutanoate + formate + 2 H(+) [RHEA:24504]
